MapMan bin: Cell wall organisation > hemicellulose > xylan > modification and degradation > xylan O-acetyltransferase (XOAT)
Species: Spirodela polyrhiza
Database: MapMan bin assignment (PLAZA 5.0)
Identifier: 21.2.2.2.2
Parent bin: Cell wall organisation > hemicellulose > xylan > modification and degradation

Genes assigned to this bin (4):
Spipo23G0037000, Spipo23G0041100, Spipo23G0041200, Spipo6G0062700
